# Phytohormone action > auxin > biosynthesis > indole-3-pyruvic acid (IPyA) pathway

Organism: Fragaria vesca
Source: MapMan bin assignment (PLAZA 5.0)

Phytohormone action > auxin > biosynthesis > indole-3-pyruvic acid (IPyA) pathway > tryptophan aminotransferase (3):
- FvH4_5g05880
- FvH4_4g25850
- FvH4_5g05900

Phytohormone action > auxin > biosynthesis > indole-3-pyruvic acid (IPyA) pathway > flavin-dependent monooxygenase (YUCCA) (9):
FvH4_1g04800, FvH4_2g14550, FvH4_2g15120, FvH4_2g20150, FvH4_2g24750, FvH4_2g29930, FvH4_2g36220, FvH4_4g05280, FvH4_4g17980

Identifier: 11.2.1.1
Parent bin: Phytohormone action > auxin > biosynthesis
Child terms with annotated genes: Phytohormone action > auxin > biosynthesis > indole-3-pyruvic acid (IPyA) pathway > tryptophan aminotransferase (3); Phytohormone action > auxin > biosynthesis > indole-3-pyruvic acid (IPyA) pathway > flavin-dependent monooxygenase (YUCCA) (9)
